Pathway: Biotin metabolism - Chryseobacterium taklimakanense
KEGG pathway ctak00780
Organism: Chryseobacterium taklimakanense (Prokaryotes > Bacteria > Bacteroidota > Chryseobacterium)
Projected from a reference pathway through KEGG orthologs, so not all of it need apply to this organism.
Class: Metabolism > Metabolism of cofactors and vitamins

Biotin (vitamin H or vitamin B7) is the essential cofactor of biotin-dependent carboxylases, such as pyruvate carboxylase and acetyl-CoA carboxylase. Mammals cannot synthesize biotin, while in bacteria, fungi, and plants it is synthesized from pimelate thioester through different pathways. In E. coli and many organisms, pimelate thioester is derived from malonyl-ACP. The pathway starts with the methylation to malonyl-ACP methyl ester, followed by the fatty acid chain elongation cycle to form pimeloyl-ACP methyl ester, which is then demethylated to form pimeloyl-ACP. Pimeloyl-ACP is converted to biotin through the final four steps in the biotin bicyclic ring assembly, which are conserved among biotin-producing organisms. In B. subtilis, biotin is derived from pimeloyl-ACP formed by oxidative cleavage of long-chain acyl-ACPs. Some bacteria synthesize biotin from pimeloyl-CoA derived from pimelate. Biotin is covalently attached to biotin-dependent carboxylase by biotin protein ligase, also known as holocarboxylase synthase in mammals, to form an active holocarboxylase. After degradation of the biotinylated carboxylase into biocytin, it is further degraded by biotinidase to release free biotin, which is recycled in holocarboxylase synthesis. Biotin is catabolized by beta-oxidation of the valeric acid side chain or oxidation of sulfur in the heterocyclic ring.

Reactions
* Malonyl-[acp] methyl ester => 3-Ketoglutaryl-[acp] methyl ester. Malonyl-[acp] methyl ester + Malonyl-[acyl-carrier protein] <=> 3-Ketoglutaryl-[acp] methyl ester + CO2 + Acyl-carrier protein (R10115, EC 2.3.1.179). Catalysed by 3-oxoacyl-[acyl-carrier-protein] synthase II: fabF (4412677_01250).
* 3-Ketoglutaryl-[acp] methyl ester => 3-Hydroxyglutaryl-[acp] methyl ester. 3-Ketoglutaryl-[acp] methyl ester + NADPH + H+ <=> 3-Hydroxyglutaryl-[acp] methyl ester + NADP+ (R10116, EC 1.1.1.100). Catalysed by 3-oxoacyl-[acyl-carrier protein] reductase: fabG_1 (4412677_01636).
* Glutaryl-[acp] methyl ester => 3-Ketopimeloyl-[acp] methyl ester. Glutaryl-[acp] methyl ester + Malonyl-[acyl-carrier protein] <=> 3-Ketopimeloyl-[acp] methyl ester + CO2 + Acyl-carrier protein (R10119, EC 2.3.1.179). Catalysed by 3-oxoacyl-[acyl-carrier-protein] synthase II: fabF.
* 3-Ketopimeloyl-[acp] methyl ester => 3-Hydroxypimeloyl-[acp] methyl ester. 3-Ketopimeloyl-[acp] methyl ester + NADPH + H+ <=> 3-Hydroxypimeloyl-[acp] methyl ester + NADP+ (R10120, EC 1.1.1.100). Catalysed by 3-oxoacyl-[acyl-carrier protein] reductase: fabG_1.
* Dethiobiotin => Biotin. Dethiobiotin + Sulfur donor + 2 S-Adenosyl-L-methionine + 2 e- + 2 H+ <=> Biotin + 2 L-Methionine + 2 5'-Deoxyadenosine (R01078, EC 2.8.1.6). Catalysed by biotin synthase: bioB (4412677_01526).
* Biotin => Biotinyl-5'-AMP. ATP + Biotin <=> Diphosphate + Biotinyl-5'-AMP (R01074, EC 6.3.4.15). Catalysed by BirA family transcriptional regulator, biotin operon repressor / biotin---[acetyl-CoA-carboxylase] ligase: birA (4412677_01718).
* Biotinyl-5'-AMP => Holo-[carboxylase]. Biotinyl-5'-AMP + Apo-[carboxylase] <=> AMP + Holo-[carboxylase] (R05145, EC 6.3.4.15). Catalysed by BirA family transcriptional regulator, biotin operon repressor / biotin---[acetyl-CoA-carboxylase] ligase: birA.
